Organism: Flavobacterium gillisiae. Proteins placed by automatic annotation (unreviewed entries).

Sub-pathway: heme A from heme O
Step 1 of 1: heme a synthase (EC 1.17.99.9). Genes: ctaA (SAMN05443667_104267, A0A1H4BAV7)
  Fe(II)-heme o + 2 A + H2O = Fe(II)-heme a + 2 AH2 [RHEA:63388]

Pathway: heme A biosynthesis (porphyrin-containing compound metabolism) in Flavobacterium gillisiae.
